Pathway: Valine, leucine and isoleucine biosynthesis - Thermus aquaticus
KEGG pathway taq00290
Organism: Thermus aquaticus (Prokaryotes > Bacteria > Deinococcota > Thermus)
Derived from the reference map by orthology, which does not show that the pathway is active here.
Class: Metabolism > Amino acid metabolism

[Valine/isoleucine biosynthesis, pyruvate => valine / 2-oxobutanoate => isoleucine (module M00019, complete in this genome)]
1. Pyruvate => (S)-2-Acetolactate. (S)-2-Acetolactate + CO2 <=> 2 Pyruvate (R00226, EC 2.2.1.6). Catalysed by acetolactate synthase I/II/III large subunit: TO73_1343; acetolactate synthase I/III small subunit: TO73_1342.
2. (S)-2-Acetolactate <=> 3-Hydroxy-3-methyl-2-oxobutanoic acid (R05071, EC 1.1.1.86). Catalysed by ketol-acid reductoisomerase: TO73_1341.
3. 3-Hydroxy-3-methyl-2-oxobutanoic acid <=> (R)-2,3-Dihydroxy-3-methylbutanoate. (R)-2,3-Dihydroxy-3-methylbutanoate + NADP+ <=> 3-Hydroxy-3-methyl-2-oxobutanoic acid + NADPH + H+ (R04440, EC 1.1.1.86). Catalysed by ketol-acid reductoisomerase: TO73_1341.
Alternative to steps 2-3: (S)-2-Acetolactate => (R)-2,3-Dihydroxy-3-methylbutanoate. (R)-2,3-Dihydroxy-3-methylbutanoate + NADP+ <=> (S)-2-Acetolactate + NADPH + H+ (R04439, EC 1.1.1.86). Catalysed by ketol-acid reductoisomerase: TO73_1341.
4. (R)-2,3-Dihydroxy-3-methylbutanoate => 3-Methyl-2-oxobutanoic acid. (R)-2,3-Dihydroxy-3-methylbutanoate <=> 3-Methyl-2-oxobutanoic acid + H2O (R04441, EC 4.2.1.9). Catalysed by dihydroxy-acid dehydratase: TO73_1433.
5. 3-Methyl-2-oxobutanoic acid => L-Valine. L-Valine + 2-Oxoglutarate <=> 3-Methyl-2-oxobutanoic acid + L-Glutamate (R01214, EC 2.6.1.42). Catalysed by branched-chain amino acid aminotransferase: TO73_1995.
6. New starting compound: 2-Oxobutanoate => (S)-2-Aceto-2-hydroxybutanoate. Pyruvate + 2-Oxobutanoate <=> (S)-2-Aceto-2-hydroxybutanoate + CO2 (R08648, EC 2.2.1.6). Catalysed by acetolactate synthase I/II/III large subunit: TO73_1343; acetolactate synthase I/III small subunit: TO73_1342.
7. (S)-2-Aceto-2-hydroxybutanoate <=> (R)-3-Hydroxy-3-methyl-2-oxopentanoate (R05069, EC 1.1.1.86). Catalysed by ketol-acid reductoisomerase: TO73_1341.
8. (R)-3-Hydroxy-3-methyl-2-oxopentanoate <=> (R)-2,3-Dihydroxy-3-methylpentanoate. (R)-2,3-Dihydroxy-3-methylpentanoate + NADP+ <=> (R)-3-Hydroxy-3-methyl-2-oxopentanoate + NADPH + H+ (R05068, EC 1.1.1.86). Catalysed by ketol-acid reductoisomerase: TO73_1341.
9. (R)-2,3-Dihydroxy-3-methylpentanoate => (S)-3-Methyl-2-oxopentanoic acid. (R)-2,3-Dihydroxy-3-methylpentanoate <=> (S)-3-Methyl-2-oxopentanoic acid + H2O (R05070, EC 4.2.1.9). Catalysed by dihydroxy-acid dehydratase: TO73_1433.
10. (S)-3-Methyl-2-oxopentanoic acid => L-Isoleucine. L-Isoleucine + 2-Oxoglutarate <=> (S)-3-Methyl-2-oxopentanoic acid + L-Glutamate (R02199, EC 2.6.1.42). Catalysed by branched-chain amino acid aminotransferase: TO73_1995.

[Leucine biosynthesis, 2-oxoisovalerate => 2-oxoisocaproate (module M00432, complete in this genome)]
1. 3-Methyl-2-oxobutanoic acid + Acetyl-CoA => alpha-Isopropylmalate. alpha-Isopropylmalate + CoA <=> Acetyl-CoA + 3-Methyl-2-oxobutanoic acid + H2O (R01213, EC 2.3.3.13). Catalysed by 2-isopropylmalate synthase: TO73_1338, TO73_1340.
2. alpha-Isopropylmalate <=> (2R,3S)-3-Isopropylmalate. alpha-Isopropylmalate <=> 2-Isopropylmaleate + H2O (R03968, EC 4.2.1.33). Catalysed by 3-isopropylmalate/(R)-2-methylmalate dehydratase large subunit: TO73_1427; 3-isopropylmalate/(R)-2-methylmalate dehydratase small subunit: TO73_1428. Then: (2R,3S)-3-Isopropylmalate <=> 2-Isopropylmaleate + H2O (R04001, EC 4.2.1.33). Catalysed by 3-isopropylmalate/(R)-2-methylmalate dehydratase large subunit: TO73_1427; 3-isopropylmalate/(R)-2-methylmalate dehydratase small subunit: TO73_1428.
3. (2R,3S)-3-Isopropylmalate => 4-Methyl-2-oxopentanoate. (2R,3S)-3-Isopropylmalate + NAD+ <=> (2S)-2-Isopropyl-3-oxosuccinate + NADH + H+ (R04426, EC 1.1.1.85). Catalysed by 3-isopropylmalate dehydrogenase: TO73_1429. Then: 4-Methyl-2-oxopentanoate + CO2 <=> (2S)-2-Isopropyl-3-oxosuccinate (R01652). Non-enzymatic.

[Isoleucine biosynthesis, pyruvate => 2-oxobutanoate (module M00535, partly present)]
1. Pyruvate => (R)-2-Methylmalate. Reaction R07399. No gene is listed for this step.
2. (R)-2-Methylmalate => 2-Methylmaleate. (R)-2-Methylmalate <=> 2-Methylmaleate + H2O (R03896, EC 4.2.1.35). Catalysed by 3-isopropylmalate/(R)-2-methylmalate dehydratase large subunit: TO73_1427; 3-isopropylmalate/(R)-2-methylmalate dehydratase small subunit: TO73_1428.
3. 2-Methylmaleate => D-erythro-3-Methylmalate. 2-Methylmaleate + H2O <=> D-erythro-3-Methylmalate (R03898, EC 4.2.1.35). Catalysed by 3-isopropylmalate/(R)-2-methylmalate dehydratase large subunit: TO73_1427; 3-isopropylmalate/(R)-2-methylmalate dehydratase small subunit: TO73_1428.
4. D-erythro-3-Methylmalate => 2-Oxobutanoate. 2-Oxobutanoate + CO2 + NADH + H+ <=> D-erythro-3-Methylmalate + NAD+ (R00994, EC 1.1.1.85). Catalysed by 3-isopropylmalate dehydrogenase: TO73_1429.

[Further reactions]
L-Leucine <=> 4-Methyl-2-oxopentanoate. L-Leucine + 2-Oxoglutarate <=> 4-Methyl-2-oxopentanoate + L-Glutamate (R01090, EC 2.6.1.42). Catalysed by branched-chain amino acid aminotransferase: TO73_1995.

[Modules complete in this genome]
Valine/isoleucine biosynthesis, pyruvate => valine / 2-oxobutanoate => isoleucine (M00019)
Leucine biosynthesis, 2-oxoisovalerate => 2-oxoisocaproate (M00432)
